Organism: Natribaculum luteum IBRC-M 10912, genome GCF_023008545.1 (Euryarchaeota); 10 of 11 orthologous groups of one pathway present.

- IlvA, Threonine deaminase (COG1171; EC 4.3.1.19): MU558_RS02245 (WP_246971604.1, 413 aa), MU558_RS05600 (WP_246972717.1, 403 aa), MU558_RS07310 (WP_246973512.1, 408 aa)
- IlvB, Acetolactate synthase large subunit (COG0028; EC 2.2.1.6): MU558_RS02020 (WP_246971516.1, 596 aa), MU558_RS04300 (WP_246972222.1, 553 aa), MU558_RS04415 (WP_246972256.1, 566 aa), MU558_RS17540 (WP_246970023.1, 569 aa), MU558_RS17925 (WP_246970330.1, 565 aa), MU558_RS20415 (WP_246976526.1, 546 aa)
- IlvH, Acetolactate synthase small subunit (COG0440; EC 2.2.1.6): MU558_RS02015 (WP_246971514.1, 220 aa)
- IlvC, Ketol-acid reductoisomerase (COG0059; EC 1.1.1.86): MU558_RS02010 (WP_246971512.1, 351 aa)
- IlvD, Dihydroxyacid dehydratase (COG0129; EC 4.2.1.9): MU558_RS17330 (WP_246969865.1, 575 aa)
- LeuA, Isopropylmalate synthase (COG0119; EC 2.3.3.13): MU558_RS02025 (WP_246975073.1, 400 aa), MU558_RS17375 (WP_246969888.1, 508 aa)
- LeuC, 3-isopropylmalate dehydratase large subunit (COG0065; EC 4.2.1.33): MU558_RS02000 (WP_246971510.1, 473 aa)
- LeuD, 3-isopropylmalate dehydratase small subunit (COG0066; EC 4.2.1.33): MU558_RS01995 (WP_246971509.1, 212 aa)
- IlvE, Branched-chain amino acid aminotransferase (COG0115; EC 2.6.1.42): MU558_RS02195 (WP_246971588.1, 309 aa), MU558_RS10995 (WP_246966319.1, 288 aa)
- AspB, Alanine aminotransferase (COG0436; EC 2.6.1.2): MU558_RS01510 (WP_246971353.1, 366 aa), MU558_RS03240 (WP_246971916.1, 355 aa), MU558_RS11670 (WP_246966447.1, 385 aa), MU558_RS12620 (WP_246966627.1, 382 aa), MU558_RS17565 (WP_246970038.1, 373 aa)
Not found in this genome: TyrB (COG1448)

Pathway or system: Isoleucine, leucine, valine biosynthesis.
